AMP biosynthesis via salvage pathway in Deinococcus maricopensis DSM 21211

Class: Purine metabolism. Proteins placed by automatic annotation (unreviewed entries).

Sub-pathway: AMP from ADP
Step 1 of 1: adenylate kinase (EC 2.7.4.3). Genes: adk (Deima_2919, E8UBV9)
  AMP + ATP = 2 ADP [RHEA:12973]
